Vancomycin resistance - Marilutibacter maris
KEGG pathway lmb01502
Organism: Marilutibacter maris (Prokaryotes > Bacteria > other Gammaproteobacteria > Marilutibacter)
Projected from a reference pathway through KEGG orthologs, so not all of it need apply to this organism.
Class: Human Diseases > Drug resistance: antimicrobial

## Genes
C9I47_1378: hypothetical protein [K08641; EC 3.4.13.22]
C9I47_0768: D-alanine--D-alanine ligase [K01921; EC 6.3.2.4]
C9I47_1512: hypothetical protein [K01775; EC 5.1.1.1]
C9I47_0763: UDP-N-acetylmuramoylalanyl-D-glutamyl-2,6-diaminopimelate--D-alanyl-D-alanine ligase [K01929; EC 6.3.2.10]
C9I47_0764: phospho-N-acetylmuramoyl-pentapeptide-transferase [K01000; EC 2.7.8.13]
C9I47_0766: UDP-diphospho-muramoylpentapeptide beta-N-acetylglucosaminyltransferase [K02563; EC 2.4.1.227]
C9I47_2111: peptidase [K07260; EC 3.4.17.14]
